Organism: Chara braunii
Source: MapMan bin assignment (PLAZA 5.0)

TRNA (3):
CBR_g19922, CBR_g40742, CBR_g9146

RRNA methylation (1):
CBR_g40185

C-to-U editing (2):
CBR_g2835, CBR_g49234

MapMan bin: RNA processing > organelle machinery > RNA modification
Identifier: 16.11.3
Parent bin: RNA processing > organelle machinery
Child terms with annotated genes: RNA processing > organelle machinery > RNA modification > tRNA modification (3); RNA processing > organelle machinery > RNA modification > rRNA methylation (1); RNA processing > organelle machinery > RNA modification > C-to-U RNA editing (2)
